Carbohydrate-active enzymes of one genome, by CAZy family (locus or protein name [GenBank protein]).
Glycoside Hydrolases (GH) in 4 proteins; GlycosylTransferases (GT) in 27 proteins; Carbohydrate Esterases (CE) in 1 proteins; Carbohydrate-Binding Modules (CBM) in 1 proteins

GH23
  CLLT_0783 (SlT) [QKF75316.1]
GH23+CBM50
  CLLT_0718 (MltD) [QKF75251.1]
GHnc
  CLLT_0014 [QKF74589.1]
  CLLT_0056 [QKF74630.1]
GT2
  CLLT_1244 [QKF75770.1]
  CLLT_0298 [QKF74864.1]
  CLLT_0299 [QKF74865.1]
  CLLT_0297 [QKF74863.1]
  CLLT_1234 (WaaV) [QKF75760.1]
GT2+GT2
  CLLT_1247 [QKF75773.1]
GT4
  CLLT_1254 (PglJ) [QKF75780.1]
  CLLT_1253 (PglH) [QKF75779.1]
  CLLT_1256 (PglA) [QKF75782.1]
  CLLT_1246 [QKF75772.1]
GT8
  CLLT_1245 [QKF75771.1]
  CLLT_0307 [QKF74873.1]
GT9
  CLLT_1233 (WaaF) [QKF75759.1]
  CLLT_1249 (WaaC) [QKF75775.1]
GT19
  CLLT_1368 (LpxB) [QKF75892.1]
GT28
  CLLT_0813 (MurG) [QKF75345.1]
GT30
  CLLT_1003 (KdtA) [QKF75532.1]
GT42
  CLLT_1242 (CstI) [QKF75768.1]
GT51
  CLLT_1493 (PbpB) [QKF76006.1]
  CLLT_1077 (PbpA) [QKF75606.1]
GT66
  CLLT_1255 (PglB) [QKF75781.1]
GT107+GT107
  CLLT_0321 (KpsC) [QKF74887.1]
GT119
  CLLT_0672 (RodA) [QKF75205.1]
  CLLT_0596 (FtsW) [QKF75134.1]
GTnc
  CLLT_0706 [QKF75239.1]
  CLLT_0296 [QKF74862.1]
  CLLT_1318 (PseG) [QKF75842.1]
CE11
  CLLT_0219 (LpxC) [QKF74788.1]

Together, these records describe Campylobacter lari subsp. lari LMG 8846.